Entner-Doudoroff pathway in Mesocricetibacter intestinalis

Class: Carbohydrate metabolism. Proteins placed by automatic annotation (unreviewed entries).

Member: phosphogluconate dehydratase (EC 4.2.1.12). Genes: edd (EDC45_0420, A0A4R6VLQ8)
  6-phospho-D-gluconate = 2-dehydro-3-deoxy-6-phospho-D-gluconate + H2O [RHEA:17277]
